IMP biosynthesis via salvage pathway in Cryptococcus deneoformans JEC21

Class: Purine metabolism. Proteins placed by automatic annotation (unreviewed entries).

Other members. Genes: CNC03570 (Q5KKB8)
